# Biotin metabolism - Maribellus comscasis
KEGG pathway mcos00780
Organism: Maribellus comscasis (Prokaryotes > Bacteria > Bacteroidota > Maribellus)
The steps and any description are KEGG's general ones. This genome's genes are matched to them by orthology.
Class: Metabolism > Metabolism of cofactors and vitamins

Pimeloyl-ACP biosynthesis, BioC-BioH pathway, malonyl-ACP => pimeloyl-ACP (module M00572, partly present):
1) Malonyl-[acyl-carrier protein] => Malonyl-[acp] methyl ester. Reaction R09543. No gene is listed for this step.
2) Malonyl-[acp] methyl ester => 3-Ketoglutaryl-[acp] methyl ester. Malonyl-[acp] methyl ester + Malonyl-[acyl-carrier protein] <=> 3-Ketoglutaryl-[acp] methyl ester + CO2 + Acyl-carrier protein (R10115, EC 2.3.1.179). Catalysed by 3-oxoacyl-[acyl-carrier-protein] synthase II: fabF (GM418_06465), fabF (GM418_07145).
3) 3-Ketoglutaryl-[acp] methyl ester => 3-Hydroxyglutaryl-[acp] methyl ester. 3-Ketoglutaryl-[acp] methyl ester + NADPH + H+ <=> 3-Hydroxyglutaryl-[acp] methyl ester + NADP+ (R10116, EC 1.1.1.100). Catalysed by 3-oxoacyl-[acyl-carrier protein] reductase: GM418_25890, GM418_27410, fabG (GM418_27445), GM418_14920, GM418_15315.
4) 3-Hydroxyglutaryl-[acp] methyl ester => Enoylglutaryl-[acp] methyl ester. Reaction R10117. No gene is listed for this step.
5) Enoylglutaryl-[acp] methyl ester => Glutaryl-[acp] methyl ester. Enoylglutaryl-[acp] methyl ester + NADPH + H+ <=> Glutaryl-[acp] methyl ester + NADP+ (R10118, EC 1.3.1.10). Catalysed by enoyl-[acyl-carrier protein] reductase I: GM418_27970.
6) Glutaryl-[acp] methyl ester => 3-Ketopimeloyl-[acp] methyl ester. Glutaryl-[acp] methyl ester + Malonyl-[acyl-carrier protein] <=> 3-Ketopimeloyl-[acp] methyl ester + CO2 + Acyl-carrier protein (R10119, EC 2.3.1.179). Catalysed by 3-oxoacyl-[acyl-carrier-protein] synthase II: fabF.
7) 3-Ketopimeloyl-[acp] methyl ester => 3-Hydroxypimeloyl-[acp] methyl ester. 3-Ketopimeloyl-[acp] methyl ester + NADPH + H+ <=> 3-Hydroxypimeloyl-[acp] methyl ester + NADP+ (R10120, EC 1.1.1.100). Catalysed by 3-oxoacyl-[acyl-carrier protein] reductase: GM418_25890, GM418_27410, fabG, GM418_14920, GM418_15315.
8) 3-Hydroxypimeloyl-[acp] methyl ester => Enoylpimeloyl-[acp] methyl ester. Reaction R10121. No gene is listed for this step.
9) Enoylpimeloyl-[acp] methyl ester => Pimeloyl-[acyl-carrier protein] methyl ester. Enoylpimeloyl-[acp] methyl ester + NADPH + H+ <=> Pimeloyl-[acyl-carrier protein] methyl ester + NADP+ (R10122, EC 1.3.1.10). Catalysed by enoyl-[acyl-carrier protein] reductase I: GM418_27970.
10) Pimeloyl-[acyl-carrier protein] methyl ester => Pimeloyl-[acyl-carrier protein]. Reaction R09725. No gene is listed for this step.

Further reactions:
* Dethiobiotin => Biotin. Dethiobiotin + Sulfur donor + 2 S-Adenosyl-L-methionine + 2 e- + 2 H+ <=> Biotin + 2 L-Methionine + 2 5'-Deoxyadenosine (R01078, EC 2.8.1.6). Catalysed by biotin synthase: GM418_29255, hydE (GM418_19525), hydE (GM418_22515).
* Biotin => Biotinyl-5'-AMP. ATP + Biotin <=> Diphosphate + Biotinyl-5'-AMP (R01074, EC 6.3.4.15). Catalysed by BirA family transcriptional regulator, biotin operon repressor / biotin---[acetyl-CoA-carboxylase] ligase: GM418_06175.
* Biotinyl-5'-AMP => Holo-[carboxylase]. Biotinyl-5'-AMP + Apo-[carboxylase] <=> AMP + Holo-[carboxylase] (R05145, EC 6.3.4.15). Catalysed by BirA family transcriptional regulator, biotin operon repressor / biotin---[acetyl-CoA-carboxylase] ligase: GM418_06175.
